MapMan bin: RNA biosynthesis > organelle machinery > RNA polymerase activities > plastid-encoded RNA polymerase (PEP) complex > essential co-factor components > component FLN2
Species: Glycine max
Database: MapMan bin assignment (PLAZA 5.0)
Identifier: 15.6.1.2.2.12
Parent bin: RNA biosynthesis > organelle machinery > RNA polymerase activities > plastid-encoded RNA polymerase (PEP) complex > essential co-factor components

Genes assigned to this bin (2):
- LOC100808370 (pfkB family carbohydrate kinase)
- LOC100786248 (fructokinase-like 2, chloroplastic)
